A KEGG organism pathway
Organism: Acidithiobacillus sibiricus A1 (Prokaryotes > Bacteria > other Pseudomonadota > Acidithiobacillales)
Projected from a reference pathway through KEGG orthologs, so not all of it need apply to this organism.
Only part of this genome's gene assignments is listed here.

## Reactions
GTP => 2,5-Diamino-6-(5-phospho-D-ribosylamino)pyrimidin-4(3H)-one. GTP + 4 H2O <=> Formate + 2,5-Diamino-6-(5-phospho-D-ribosylamino)pyrimidin-4(3H)-one + 2 Orthophosphate (R00425, EC 3.5.4.25). Catalysed by 3,4-dihydroxy 2-butanone 4-phosphate synthase / GTP cyclohydrolase II: ribB (R4T48_11565).
D-Ribulose 5-phosphate => L-3,4-Dihydroxybutan-2-one 4-phosphate. D-Ribulose 5-phosphate <=> L-3,4-Dihydroxybutan-2-one 4-phosphate + Formate (R07281, EC 4.1.99.12). Catalysed by 3,4-dihydroxy 2-butanone 4-phosphate synthase / GTP cyclohydrolase II: ribB.

Name of this pathway: Riboflavin metabolism - Acidithiobacillus sibiricus A1
KEGG pathway asib00740
Class: Metabolism > Metabolism of cofactors and vitamins
